Tetrahydrofolate biosynthesis in Toxoplasma gondii

Class: Cofactor biosynthesis. Proteins placed by automatic annotation (unreviewed entries).

Sub-pathway: 4-aminobenzoate from chorismate
Step 1 of 2: aminodeoxychorismate synthase (EC 2.6.1.85). Genes: TGRH88_036100 (A0A7J6K8Q8)
  chorismate + L-glutamine = 4-amino-4-deoxychorismate + L-glutamate [RHEA:11672]

Sub-pathway: 7,8-dihydrofolate from 2-amino-4-hydroxy-6-hydroxymethyl-7,8-dihydropteridine diphosphate and 4-aminobenzoate
Step 1 of 2: dihydropteroate synthase (EC 2.5.1.15); 2-amino-4-hydroxy-6-hydroxymethyldihydropteridine diphosphokinase (EC 2.7.6.3). Genes: O44030, pppk/dhps (Q4U207)
  (7,8-dihydropterin-6-yl)methyl diphosphate + 4-aminobenzoate = 7,8-dihydropteroate + diphosphate [RHEA:19949]
  6-hydroxymethyl-7,8-dihydropterin + ATP = (7,8-dihydropterin-6-yl)methyl diphosphate + AMP + H(+) [RHEA:11412]

Sub-pathway: 5,6,7,8-tetrahydrofolate from 7,8-dihydrofolate
Step 1 of 1: dihydrofolate reductase (EC 1.5.1.3); thymidylate synthase (EC 2.1.1.45). Genes: TGRH88_062920 (A0A7J6JV83)
  (6S)-5,6,7,8-tetrahydrofolate + NADP(+) = 7,8-dihydrofolate + NADPH + H(+) [RHEA:15009]
  dUMP + (6R)-5,10-methylene-5,6,7,8-tetrahydrofolate = 7,8-dihydrofolate + dTMP [RHEA:12104]

Not placed at a step:
Other members. Genes: TGRH88_070590 (A0A7J6K300)
